# Steroid degradation - Paraburkholderia acidiphila
KEGG pathway pacp00984
Organism: Paraburkholderia acidiphila (Prokaryotes > Bacteria > Betaproteobacteria > Paraburkholderia)
Genes are placed on KEGG's reference pathway by orthology. The organism may not use every step.
Class: Metabolism > Xenobiotics biodegradation and metabolism

Reactions
  3-Hydroxy-9,10-secoandrosta-1,3,5(10)-triene-9,17-dione => 3,4-Dihydroxy-9,10-secoandrosta-1,3,5(10)-triene-9,17-dione. 3-Hydroxy-9,10-secoandrosta-1,3,5(10)-triene-9,17-dione + Reduced FMN + Oxygen <=> 3,4-Dihydroxy-9,10-secoandrosta-1,3,5(10)-triene-9,17-dione + FMN + H2O (R09819, EC 1.14.14.12). Catalysed by 3-hydroxy-9,10-secoandrosta-1,3,5(10)-triene-9,17-dione monooxygenase reductase component: FAZ97_29130.
  (2E)-3-[(3aS,4S,5R,7aS)-5-Hydroxy-7a-methyl-1-oxooctahydro-1H-inden-4-yl]prop-2-enoyl-CoA => 3-[(3aS,4S,5R,7aS)-5-Hydroxy-7a-methyl-1-oxooctahydro-1H-inden-4-yl]-3-hydroxypropanoyl-CoA. (2E)-3-[(3aS,4S,5R,7aS)-5-Hydroxy-7a-methyl-1-oxooctahydro-1H-inden-4-yl]prop-2-enoyl-CoA + H2O <=> 3-[(3aS,4S,5R,7aS)-5-Hydroxy-7a-methyl-1-oxooctahydro-1H-inden-4-yl]-3-hydroxypropanoyl-CoA (R13477, EC 4.2.1.-). Catalysed by enoyl-CoA hydratase: FAZ97_26700.
  3-[(3aS,4S,5R,7aS)-5-Hydroxy-7a-methyl-1-oxooctahydro-1H-inden-4-yl]-3-oxopropanoyl-CoA => Acetyl-CoA + (3aS,4S,5R,7aS)-5-Hydroxy-7a-methyl-1-oxooctahydro-1H-indene-4-carboxyl-CoA. 3-[(3aS,4S,5R,7aS)-5-Hydroxy-7a-methyl-1-oxooctahydro-1H-inden-4-yl]-3-oxopropanoyl-CoA + CoA <=> (3aS,4S,5R,7aS)-5-Hydroxy-7a-methyl-1-oxooctahydro-1H-indene-4-carboxyl-CoA + Acetyl-CoA (R13479, EC 2.3.1.16). Catalysed by acetyl-CoA acyltransferase: FAZ97_07135, FAZ97_12005, FAZ97_15645, FAZ97_33285.
  9-Carboxy-6-methyl-3,7-dioxononanoyl-CoA => Acetyl-CoA + 7-Carboxy-4-methyl-5-oxoheptanoyl-CoA. 9-Carboxy-6-methyl-3,7-dioxononanoyl-CoA + CoA <=> 7-Carboxy-4-methyl-5-oxoheptanoyl-CoA + Acetyl-CoA (R13483, EC 2.3.1.16). Catalysed by acetyl-CoA acyltransferase: FAZ97_07135, FAZ97_12005, FAZ97_15645, FAZ97_33285.
  (25R)-3-Oxocholest-4-en-26-oyl-CoA <=> (25S)-3-Oxocholest-4-en-26-oyl-CoA (R13462, EC 5.1.99.4). Catalysed by alpha-methylacyl-CoA racemase: FAZ97_06955, FAZ97_26715, FAZ97_33305.
  3,24-Dioxocholest-4-en-26-oyl-CoA => Propanoyl-CoA + 3-Oxochol-4-en-24-oyl-CoA. 3,24-Dioxocholest-4-en-26-oyl-CoA + CoA <=> 3-Oxochol-4-en-24-oyl-CoA + Propanoyl-CoA (R13467, EC 2.3.1.16). Catalysed by acetyl-CoA acyltransferase: FAZ97_07135, FAZ97_12005, FAZ97_15645, FAZ97_33285.
  3,22-Dioxochol-4-en-24-oyl-CoA => Acetyl-CoA + 3-Oxopregnene-20-carboxyl-CoA. 3,22-Dioxochol-4-en-24-oyl-CoA + CoA <=> 3-Oxopregnene-20-carboxyl-CoA + Acetyl-CoA (R13471, EC 2.3.1.16). Catalysed by acetyl-CoA acyltransferase: FAZ97_07135, FAZ97_12005, FAZ97_15645, FAZ97_33285.
